AMP biosynthesis via salvage pathway in Aquimarina intermedia

Class: Purine metabolism. Proteins placed by automatic annotation (unreviewed entries).

Sub-pathway: AMP from ADP
Step 1 of 1: adenylate kinase (EC 2.7.4.3). Genes: adk (BD809_10541, A0A5S5C2B1)
  AMP + ATP = 2 ADP [RHEA:12973]

Sub-pathway: AMP from adenine
Step 1 of 1: adenine phosphoribosyltransferase (EC 2.4.2.7). Genes: apt (BD809_105154, A0A5S5C585)
  AMP + diphosphate = 5-phospho-alpha-D-ribose 1-diphosphate + adenine [RHEA:16609]
